Organism: Oryza sativa ssp. indica
Source: MapMan bin assignment (PLAZA 5.0)

Genes assigned to this bin (5):
OsR498G0204821100.01, OsR498G0305197100.01, OsR498G0611849600.01, OsR498G1018884800.01, OsR498G1120504700.01

MapMan bin: Cell cycle organisation > cell cycle control > cyclin-dependent regulation > cyclin-dependent protein kinase inhibitor activities > inhibitor (KRP/ICK)
Identifier: 13.1.1.3.1
Parent bin: Cell cycle organisation > cell cycle control > cyclin-dependent regulation > cyclin-dependent protein kinase inhibitor activities
